A KEGG organism pathway
Organism: Phreatobacter stygius (Prokaryotes > Bacteria > Alphaproteobacteria > Phreatobacter)
Derived from the reference map by orthology, which does not show that the pathway is active here.

Reaction sequence 1:
1) D-Glucuronate <=> D-Fructuronate (R01482, EC 5.3.1.12). Catalysed by glucuronate isomerase: uxaC (E8M01_14835).
2) D-Fructuronate <=> D-Mannonate. D-Mannonate + NAD+ <=> D-Fructuronate + NADH + H+ (R02454, EC 1.1.1.57). Catalysed by fructuronate reductase: E8M01_14840.
3) D-Mannonate <=> 2-Dehydro-3-deoxy-D-gluconate. D-Mannonate <=> 2-Dehydro-3-deoxy-D-gluconate + H2O (R05606, EC 4.2.1.8). Catalysed by mannonate dehydratase: uxuA (E8M01_07330).
4) 2-Dehydro-3-deoxy-D-gluconate <=> 2-Dehydro-3-deoxy-6-phospho-D-gluconate. ATP + 2-Dehydro-3-deoxy-D-gluconate <=> ADP + 2-Dehydro-3-deoxy-6-phospho-D-gluconate (R01541, EC 2.7.1.45). Catalysed by 2-dehydro-3-deoxygluconokinase: E8M01_20940.
5) 2-Dehydro-3-deoxy-6-phospho-D-gluconate <=> Pyruvate + D-Glyceraldehyde 3-phosphate. 2-Dehydro-3-deoxy-6-phospho-D-gluconate <=> D-Glyceraldehyde 3-phosphate + Pyruvate (R05605, EC 4.1.2.14). Catalysed by 2-dehydro-3-deoxyphosphogluconate aldolase / (4S)-4-hydroxy-2-oxoglutarate aldolase: eda (E8M01_08560).

Further reactions:
  UDP-glucose <=> UDP-glucuronate. UDP-glucose + H2O + 2 NAD+ <=> UDP-glucuronate + 2 NADH + 2 H+ (R00286, EC 1.1.1.22). Catalysed by UDPglucose 6-dehydrogenase: E8M01_02120, E8M01_31730.
  D-Xylulose <=> D-Xylulose 5-phosphate. ATP + D-Xylulose <=> ADP + D-Xylulose 5-phosphate (R01639, EC 2.7.1.17). Catalysed by xylulokinase: xylB (E8M01_00830), E8M01_24445.
  D-Glucose 1-phosphate => UDP-glucose. UTP + D-Glucose 1-phosphate <=> Diphosphate + UDP-glucose (R00289, EC 2.7.7.9). Catalysed by UTP--glucose-1-phosphate uridylyltransferase: E8M01_08425.
  D-Galacturonate <=> D-Tagaturonate (R01983, EC 5.3.1.12). Catalysed by glucuronate isomerase: uxaC.
  D-Xylonate <=> 2-Dehydro-3-deoxy-D-xylonate. D-Xylonate <=> 2-Dehydro-3-deoxy-D-xylonate + H2O (R02429, EC 4.2.1.82). Catalysed by xylonate dehydratase: E8M01_08515.
  5-Dehydro-4-deoxy-D-glucuronate <=> (4S)-4,6-Dihydroxy-2,5-dioxohexanoate (R04383, EC 5.3.1.17). Catalysed by 4-deoxy-L-threo-5-hexosulose-uronate ketol-isomerase: kduI (E8M01_08020).
  4-Deoxy-L-threo-hex-4-enopyranuronate <=> 5-Dehydro-4-deoxy-D-glucuronate (R13196, EC 4.2.99.25). Catalysed by unsaturated pyranuronate lyase: E8M01_08030.
  D-Ribulose 5-phosphate <=> D-Xylulose 5-phosphate (R01529, EC 5.1.3.1). Catalysed by ribulose-phosphate 3-epimerase: E8M01_00600.
  D-Ribulose 1-phosphate <=> Glycerone phosphate + Glycolaldehyde (R12696, EC 4.1.2.17). Catalysed by L-fuculose-phosphate aldolase: E8M01_05455, E8M01_26730.

This pathway is Pentose and glucuronate interconversions - Phreatobacter stygius.
KEGG pathway pstg00040
Class: Metabolism > Carbohydrate metabolism

Modules complete in this genome:
  Glucuronate degradation, glucuronate => pyruvate + glyceraldehyde-3P (M00061)
